Pentose phosphate pathway - Arachis duranensis
KEGG pathway adu00030
Organism: Arachis duranensis (Eukaryotes > Plants > Eudicots > Pea family)
Projected from a reference pathway through KEGG orthologs, so not all of it need apply to this organism.
Only part of this genome's gene assignments is listed here.
Class: Metabolism > Carbohydrate metabolism

The pentose phosphate pathway is a process of glucose turnover that produces NADPH as reducing equivalents and pentoses as essential parts of nucleotides. There are two different phases in the pathway. One is irreversible oxidative phase in which glucose-6P is converted to ribulose-5P by oxidative decarboxylation, and NADPH is generated. The other is reversible non-oxidative phase in which phosphorylated sugars are interconverted to generate xylulose-5P, ribulose-5P, and ribose-5P. Phosphoribosyl pyrophosphate (PRPP) formed from ribose-5P is an activated compound used in the biosynthesis of histidine and purine/pyrimidine nucleotides. This pathway map also shows the Entner-Doudoroff pathway where 6-P-gluconate is dehydrated and then cleaved into pyruvate and glyceraldehyde-3P.

## Pentose phosphate pathway (Pentose phosphate cycle) (module M00004, complete in this genome)
(1) beta-D-Glucose 6-phosphate => D-Glucono-1,5-lactone 6-phosphate. beta-D-Glucose 6-phosphate + NADP+ <=> D-Glucono-1,5-lactone 6-phosphate + NADPH + H+ (R02736, EC 1.1.1.363, 1.1.1.49). Catalysed by glucose-6-phosphate 1-dehydrogenase: 107464027, 107471568, 107473230, 107476308, 107486424, 107492221, 127747550. Alternatively: beta-D-Glucose 6-phosphate + NAD+ <=> D-Glucono-1,5-lactone 6-phosphate + NADH + H+ (R10907, EC 1.1.1.363). Catalysed by glucose-6-phosphate 1-dehydrogenase: 107464027, 107471568, 107473230, 107476308, 107486424, 107492221, 127747550.
(2) D-Glucono-1,5-lactone 6-phosphate => 6-Phospho-D-gluconate. D-Glucono-1,5-lactone 6-phosphate + H2O <=> 6-Phospho-D-gluconate (R02035, EC 3.1.1.31). Catalysed by 6-phosphogluconolactonase: 107460407, 107460408, 107466709, 107485932, 107489563.
(3) 6-Phospho-D-gluconate => D-Ribulose 5-phosphate. 6-Phospho-D-gluconate + NADP+ <=> D-Ribulose 5-phosphate + CO2 + NADPH + H+ (R01528, EC 1.1.1.44). Catalysed by 6-phosphogluconate dehydrogenase: 107471491, 107483686, 107486544. Alternatively: 6-Phospho-D-gluconate + NAD+ <=> D-Ribulose 5-phosphate + CO2 + NADH + H+ (R10221, EC 1.1.1.343). Catalysed by 6-phosphogluconate dehydrogenase: 107471491, 107483686, 107486544.
(4) D-Ribulose 5-phosphate <=> D-Xylulose 5-phosphate (R01529, EC 5.1.3.1). Catalysed by ribulose-phosphate 3-epimerase: 107471091, 107472214, 107494832.
(5) From the product of step 3: D-Ribulose 5-phosphate <=> D-Ribose 5-phosphate. D-Ribose 5-phosphate <=> D-Ribulose 5-phosphate (R01056, EC 5.3.1.6). Catalysed by ribose 5-phosphate isomerase A: 107467547, 107470842, 107483295, 107487616, 107492053.
(6) D-Ribose 5-phosphate + D-Xylulose 5-phosphate <=> Sedoheptulose 7-phosphate + D-Glyceraldehyde 3-phosphate. Sedoheptulose 7-phosphate + D-Glyceraldehyde 3-phosphate <=> D-Ribose 5-phosphate + D-Xylulose 5-phosphate (R01641, EC 2.2.1.1). Catalysed by transketolase: 107467639, 107475512.
(7) Sedoheptulose 7-phosphate + D-Glyceraldehyde 3-phosphate <=> D-Erythrose 4-phosphate + D-Fructose 6-phosphate (R08575, EC 2.2.1.2). Catalysed by transaldolase: 107486777, 107486867.
(8) D-Erythrose 4-phosphate + D-Xylulose 5-phosphate <=> D-Fructose 6-phosphate + D-Glyceraldehyde 3-phosphate. D-Fructose 6-phosphate + D-Glyceraldehyde 3-phosphate <=> D-Erythrose 4-phosphate + D-Xylulose 5-phosphate (R01067, EC 2.2.1.1). Catalysed by transketolase: 107467639, 107475512.
(9) D-Fructose 6-phosphate <=> alpha-D-Glucose 6-phosphate. alpha-D-Glucose 6-phosphate <=> D-Fructose 6-phosphate (R13199, EC 5.3.1.9). Catalysed by glucose-6-phosphate isomerase: 107460932, 107471043.
(10) alpha-D-Glucose 6-phosphate <=> beta-D-Glucose 6-phosphate (R02739, EC 5.3.1.9). Catalysed by glucose-6-phosphate isomerase: 107460932, 107471043.

## Further reactions
  D-Fructose 6-phosphate => D-Fructose 1,6-bisphosphate. ATP + D-Fructose 6-phosphate <=> ADP + D-Fructose 1,6-bisphosphate (R00756, EC 2.7.1.11). Catalysed by 6-phosphofructokinase 1: 107458977, 107461045, 107465861, 107466571, 107467792, 107478558, 107481151, 107487064, 107490169.
  D-Fructose 1,6-bisphosphate <=> D-Glyceraldehyde 3-phosphate. D-Fructose 1,6-bisphosphate <=> Glycerone phosphate + D-Glyceraldehyde 3-phosphate (R01068, EC 4.1.2.13). Catalysed by fructose-bisphosphate aldolase, class I: 107458442, 107467401, 107476218, 107476624, 107493910, 107496193.
  D-Ribose 5-phosphate <=> 5-Phospho-alpha-D-ribose 1-diphosphate. ATP + D-Ribose 5-phosphate <=> AMP + 5-Phospho-alpha-D-ribose 1-diphosphate (R01049, EC 2.7.6.1). Catalysed by ribose-phosphate pyrophosphokinase: 107472664, 107487574.
  D-Glyceraldehyde 3-phosphate => 3-Phospho-D-glycerate. D-Glyceraldehyde 3-phosphate + NADP+ + H2O <=> 3-Phospho-D-glycerate + NADPH + H+ (R01058, EC 1.2.1.9). Catalysed by glyceraldehyde-3-phosphate dehydrogenase (NADP+): 107459095, 107495583.
  D-Fructose 6-phosphate <=> D-Fructose 1,6-bisphosphate. Diphosphate + D-Fructose 6-phosphate <=> Orthophosphate + D-Fructose 1,6-bisphosphate (R00764, EC 2.7.1.90). Catalysed by diphosphate-dependent phosphofructokinase: 107466402, 107471887, 107482849, 107482964.
  D-Fructose 1,6-bisphosphate => D-Fructose 6-phosphate. D-Fructose 1,6-bisphosphate + H2O <=> D-Fructose 6-phosphate + Orthophosphate (R00762, EC 3.1.3.11). Catalysed by fructose-1,6-bisphosphatase I: 107467878, 107468497, 107480475, 107484623, 107491631.
  alpha-D-Glucose 6-phosphate <=> beta-D-Fructose 6-phosphate (R02740, EC 5.3.1.9). Catalysed by glucose-6-phosphate isomerase: 107460932, 107471043.
  D-Gluconic acid => 6-Phospho-D-gluconate. ATP + D-Gluconic acid <=> ADP + 6-Phospho-D-gluconate (R01737, EC 2.7.1.12). Catalysed by gluconokinase: 107482336, 107488363.
  D-Ribose <=> D-Ribose 5-phosphate. ATP + D-Ribose <=> ADP + D-Ribose 5-phosphate (R01051, EC 2.7.1.15). Catalysed by ribokinase: 107459872, 107487953.
  alpha-D-Ribose 1-phosphate <=> D-Ribose 5-phosphate (R01057, EC 5.4.2.2). Catalysed by phosphoglucomutase: 107466984, 107491347.
  Deoxyribose <=> 2-Deoxy-D-ribose 5-phosphate. 2-Deoxy-D-ribose 5-phosphate + ADP <=> Deoxyribose + ATP (R02750, EC 2.7.1.15). Catalysed by ribokinase: 107459872, 107487953.

## Modules complete in this genome
  Pentose phosphate pathway (Pentose phosphate cycle) (M00004)
  PRPP biosynthesis, ribose-5P => PRPP (M00005)
  Pentose phosphate pathway, oxidative phase, glucose-6P => ribulose-5P (M00006)
  Pentose phosphate pathway, non-oxidative phase, fructose-6P => ribose-5P (M00007)
